Pantothenate/CoA biosynthesis in Acetobacter pasteurianus IFO 3283-01

Genome GCF_000010825.1 (Alphaproteobacteria); 7 of 13 orthologous groups present.

- PanB, Ketopantoate hydroxymethyltransferase (COG0413; EC 2.1.2.11): APA01_RS04345 (WP_012812736.1, 272 aa)
  (6R)-5,10-methylene-5,6,7,8-tetrahydrofolate + 3-methyl-2-oxobutanoate + H2O = 2-dehydropantoate + (6S)-5,6,7,8-tetrahydrofolate
- PanE, Ketopantoate reductase (COG1893; EC 1.1.1.169): APA01_RS06430 (WP_250698340.1, 307 aa), APA01_RS11185 (WP_250698269.1, 325 aa)
  (R)-pantoate + NADP(+) = 2-dehydropantoate + NADPH + H(+)
- GadA, Aspartate 1-decarboxylase (COG0076; EC 4.1.1.11): APA01_RS05605 (WP_012812848.1, 481 aa)
  L-aspartate + H(+) = beta-alanine + CO2
- PanC, Pantothenate synthetase (pantoate--beta-alanine ligase, AMP-forming) (COG0414; EC 6.3.2.1): APA01_RS09905 (WP_014457157.1, 343 aa)
  (R)-pantoate + beta-alanine + ATP = (R)-pantothenate + AMP + diphosphate + H(+)
- CoaBC, Phosphopantothenoylcysteine synthetase (COG0452; EC 4.1.1.36;EC 6.3.2.5): APA01_RS06245 (WP_003625499.1, 409 aa)
  N-[(R)-4-phosphopantothenoyl]-L-cysteine + H(+) = (R)-4'-phosphopantetheine + CO2; (R)-4'-phosphopantothenate + L-cysteine + CTP = N-[(R)-4-phosphopantothenoyl]-L-cysteine + CMP + diphosphate + H(+)
- CoaD, Phosphopantetheine adenylyltransferase (COG0669; EC 2.7.7.3): APA01_RS12360 (WP_003624202.1, 179 aa)
  (R)-4'-phosphopantetheine + ATP + H(+) = 3'-dephospho-CoA + diphosphate
- CoaE, Dephospho-CoA kinase (COG0237; EC 2.7.1.24): APA01_RS04405 (WP_003625150.1, 195 aa)
  3'-dephospho-CoA + ATP = ADP + CoA + H(+)
Not found in this genome: PanD (COG0853), aPPS (COG1701), CoaA (COG1072), PanK (COG5146), PoK (COG1829), CAB4 (COG1019)
